Lipoic acid metabolism - Rhodococcus jostii
KEGG pathway rha00785
Organism: Rhodococcus jostii (Prokaryotes > Bacteria > Actinomycetota > Rhodococcus)
Projected from a reference pathway through KEGG orthologs, so not all of it need apply to this organism.
Class: Metabolism > Metabolism of cofactors and vitamins

## Pyruvate oxidation, pyruvate => acetyl-CoA (module M00307, complete in this genome)
Step 1: Pyruvate + Thiamin diphosphate => 2-(alpha-Hydroxyethyl)thiamine diphosphate. Pyruvate + Thiamin diphosphate <=> 2-(alpha-Hydroxyethyl)thiamine diphosphate + CO2 (R00014, EC 1.2.4.1). Catalysed by pyruvate dehydrogenase E1 component: aceE2 (RHA1_ro02566), RHA1_ro00542, RHA1_ro03305, aceE1 (RHA1_ro01197).
Step 2: 2-(alpha-Hydroxyethyl)thiamine diphosphate + Enzyme N6-(lipoyl)lysine <=> [Dihydrolipoyllysine-residue acetyltransferase] S-acetyldihydrolipoyllysine + Thiamin diphosphate (R03270, EC 1.2.4.1). Catalysed by pyruvate dehydrogenase E1 component: aceE2, RHA1_ro00542, RHA1_ro03305, aceE1.
Step 3: [Dihydrolipoyllysine-residue acetyltransferase] S-acetyldihydrolipoyllysine => Acetyl-CoA + Enzyme N6-(dihydrolipoyl)lysine. Acetyl-CoA + Enzyme N6-(dihydrolipoyl)lysine <=> CoA + [Dihydrolipoyllysine-residue acetyltransferase] S-acetyldihydrolipoyllysine (R02569, EC 2.3.1.12). Catalysed by pyruvate dehydrogenase E2 component (dihydrolipoyllysine-residue acetyltransferase): sucB (RHA1_ro11029), RHA1_ro01151.
- Alternative to steps 1-3: Pyruvate => Acetyl-CoA. Pyruvate + CoA + NAD+ <=> Acetyl-CoA + CO2 + NADH + H+ (R00209, EC 1.2.1.104). Catalysed by pyruvate dehydrogenase E1 component: aceE2, RHA1_ro00542, RHA1_ro03305, aceE1; dihydrolipoyl dehydrogenase: dldH1 (RHA1_ro02140), lpdA (RHA1_ro11024), dldH2 (RHA1_ro02927), dldH4 (RHA1_ro03377), dldH3 (RHA1_ro03318); pyruvate dehydrogenase E2 component (dihydrolipoyllysine-residue acetyltransferase): sucB, RHA1_ro01151.
Step 4: Enzyme N6-(dihydrolipoyl)lysine <=> Enzyme N6-(lipoyl)lysine. Enzyme N6-(dihydrolipoyl)lysine + NAD+ <=> Enzyme N6-(lipoyl)lysine + NADH + H+ (R07618, EC 1.8.1.4). Catalysed by dihydrolipoyl dehydrogenase: dldH1, lpdA, dldH2, dldH4, dldH3.

## Lipoic acid biosynthesis, plants and bacteria, octanoyl-ACP => dihydrolipoyl-E2/H (module M00881, complete in this genome)
Step 1: Octanoyl-[acp] => [Lipoyl-carrier protein E2]-N6-octanoyl-L-lysine. Octanoyl-[acp] + Lipoyl-carrier protein E2 <=> [Lipoyl-carrier protein E2]-N6-octanoyl-L-lysine + Acyl-carrier protein (R12427, EC 2.3.1.181). Catalysed by lipoyl(octanoyl) transferase: RHA1_ro01153.
Step 2: [Lipoyl-carrier protein E2]-N6-octanoyl-L-lysine => Enzyme N6-(dihydrolipoyl)lysine. [Lipoyl-carrier protein E2]-N6-octanoyl-L-lysine + [Fe-S] cluster scaffold protein carrying a [4Fe-4S]2+ cluster + 2 S-Adenosyl-L-methionine + 2 Reduced [2Fe-2S] ferredoxin + 8 H+ <=> Enzyme N6-(dihydrolipoyl)lysine + [Fe-S] cluster scaffold protein + 2 Hydrogen sulfide + 4 Fe2+ + 2 L-Methionine + 2 5'-Deoxyadenosine + 2 Oxidized [2Fe-2S] ferredoxin (R12423, EC 2.8.1.8). Catalysed by lipoyl synthase: RHA1_ro02928, RHA1_ro01154.
Step 3: From the substrate of step 1: Octanoyl-[acp] => [Glycine cleavage system H]-N6-octanoyl-L-lysine. Octanoyl-[acp] + Glycine cleavage system H <=> [Glycine cleavage system H]-N6-octanoyl-L-lysine + Acyl-carrier protein (R12428, EC 2.3.1.181). Catalysed by lipoyl(octanoyl) transferase: RHA1_ro01153.
Step 4: [Glycine cleavage system H]-N6-octanoyl-L-lysine => Dihydrolipoylprotein. [Glycine cleavage system H]-N6-octanoyl-L-lysine + [Fe-S] cluster scaffold protein carrying a [4Fe-4S]2+ cluster + 2 S-Adenosyl-L-methionine + 2 Reduced [2Fe-2S] ferredoxin + 8 H+ <=> Dihydrolipoylprotein + [Fe-S] cluster scaffold protein + 2 Hydrogen sulfide + 4 Fe2+ + 2 L-Methionine + 2 5'-Deoxyadenosine + 2 Oxidized [2Fe-2S] ferredoxin (R12424, EC 2.8.1.8). Catalysed by lipoyl synthase: RHA1_ro02928, RHA1_ro01154.

## Glycine cleavage system (module M00621, complete in this genome)
Step 1: Glycine + Lipoylprotein <=> [Protein]-S8-aminomethyldihydrolipoyllysine + CO2 (R03425, EC 1.4.4.2). Catalysed by glycine cleavage system P protein (glycine dehydrogenase): gcvP1 (RHA1_ro00902), gcvP2 (RHA1_ro02930); glycine cleavage system P protein (glycine dehydrogenase) subunit 1: gcvPa (RHA1_ro08467); glycine cleavage system P protein (glycine dehydrogenase) subunit 2: gcvPb (RHA1_ro08466).
Step 2: [Protein]-S8-aminomethyldihydrolipoyllysine + Tetrahydrofolate <=> Dihydrolipoylprotein + 5,10-Methylenetetrahydrofolate + Ammonia (R04125, EC 2.1.2.10). Catalysed by glycine cleavage system T protein (aminomethyltransferase): gcvT1 (RHA1_ro01148), gcvT2 (RHA1_ro02931).
Step 3: Dihydrolipoylprotein <=> Lipoylprotein. Dihydrolipoylprotein + NAD+ <=> Lipoylprotein + NADH + H+ (R03815, EC 1.8.1.4). Catalysed by dihydrolipoyl dehydrogenase: dldH1, lpdA, dldH2, dldH4, dldH3.
Step 4: From the substrate of step 2: Glycine + Tetrahydrofolate => Ammonia + 5,10-Methylenetetrahydrofolate. Glycine + Tetrahydrofolate + NAD+ <=> 5,10-Methylenetetrahydrofolate + Ammonia + CO2 + NADH + H+ (R01221, EC 1.4.1.27). Catalysed by glycine cleavage system P protein (glycine dehydrogenase): gcvP1, gcvP2; glycine cleavage system P protein (glycine dehydrogenase) subunit 1: gcvPa; glycine cleavage system P protein (glycine dehydrogenase) subunit 2: gcvPb; dihydrolipoyl dehydrogenase: dldH1, lpdA, dldH2, dldH4, dldH3; glycine cleavage system T protein (aminomethyltransferase): gcvT1, gcvT2; glycine cleavage system H protein: gcvH (RHA1_ro00907), RHA1_ro02932, RHA1_ro01827.

## Further reactions
- Links Enzyme N6-(dihydrolipoyl)lysine + 2-Methylpropanoyl-CoA and [Dihydrolipoyllysine-residue (2-methylpropanoyl)transferase] S-(2-methylpropanoyl)dihydrolipoyllysine. 2-Methylpropanoyl-CoA + Enzyme N6-(dihydrolipoyl)lysine <=> CoA + [Dihydrolipoyllysine-residue (2-methylpropanoyl)transferase] S-(2-methylpropanoyl)dihydrolipoyllysine (R02662, EC 2.3.1.168). Catalysed by 2-oxoisovalerate dehydrogenase E2 component (dihydrolipoyl transacylase): RHA1_ro03378, pdhC (RHA1_ro03319), RHA1_ro01578.
- Links Enzyme N6-(dihydrolipoyl)lysine + (S)-2-Methylbutanoyl-CoA and [Dihydrolipoyllysine-residue (2-methylpropanoyl)transferase] S-(2-methylbutanoyl)dihydrolipoyllysine. (S)-2-Methylbutanoyl-CoA + Enzyme N6-(dihydrolipoyl)lysine <=> CoA + [Dihydrolipoyllysine-residue (2-methylpropanoyl)transferase] S-(2-methylbutanoyl)dihydrolipoyllysine (R03174, EC 2.3.1.168). Catalysed by 2-oxoisovalerate dehydrogenase E2 component (dihydrolipoyl transacylase): RHA1_ro03378, pdhC, RHA1_ro01578.
- Links Enzyme N6-(dihydrolipoyl)lysine + 3-Methylbutanoyl-CoA and [Dihydrolipoyllysine-residue (2-methylpropanoyl)transferase] S-(3-methylbutanoyl)dihydrolipoyllysine. 3-Methylbutanoyl-CoA + Enzyme N6-(dihydrolipoyl)lysine <=> CoA + [Dihydrolipoyllysine-residue (2-methylpropanoyl)transferase] S-(3-methylbutanoyl)dihydrolipoyllysine (R04097, EC 2.3.1.168). Catalysed by 2-oxoisovalerate dehydrogenase E2 component (dihydrolipoyl transacylase): RHA1_ro03378, pdhC, RHA1_ro01578.
- 2-Oxoglutarate + Thiamin diphosphate => 3-Carboxy-1-hydroxypropyl-ThPP. 2-Oxoglutarate + Thiamin diphosphate <=> 3-Carboxy-1-hydroxypropyl-ThPP + CO2 (R00621, EC 1.2.4.2). Catalysed by multifunctional 2-oxoglutarate metabolism enzyme: odhA (RHA1_ro06012).
- 3-Carboxy-1-hydroxypropyl-ThPP + Enzyme N6-(lipoyl)lysine <=> [Dihydrolipoyllysine-residue succinyltransferase] S-succinyldihydrolipoyllysine + Thiamin diphosphate (R03316, EC 1.2.4.2). Catalysed by multifunctional 2-oxoglutarate metabolism enzyme: odhA.
- Links Thiamin diphosphate + 3-Methyl-2-oxobutanoic acid and 2-Methyl-1-hydroxypropyl-ThPP. 3-Methyl-2-oxobutanoic acid + Thiamin diphosphate <=> 2-Methyl-1-hydroxypropyl-ThPP + CO2 (R07599, EC 1.2.4.4). Catalysed by 2-oxoisovalerate dehydrogenase E1 component subunit alpha: pdhA2 (RHA1_ro03321), pdhA3 (RHA1_ro03380), pdhA1 (RHA1_ro01576); 2-oxoisovalerate dehydrogenase E1 component subunit beta: RHA1_ro01577, pdhB1 (RHA1_ro03320), pdhB2 (RHA1_ro03379); 2-oxoisovalerate dehydrogenase E1 component: RHA1_ro03301.
- Links 2-Methyl-1-hydroxypropyl-ThPP + Enzyme N6-(lipoyl)lysine and Thiamin diphosphate + [Dihydrolipoyllysine-residue (2-methylpropanoyl)transferase] S-(2-methylpropanoyl)dihydrolipoyllysine. 2-Methyl-1-hydroxypropyl-ThPP + Enzyme N6-(lipoyl)lysine <=> [Dihydrolipoyllysine-residue (2-methylpropanoyl)transferase] S-(2-methylpropanoyl)dihydrolipoyllysine + Thiamin diphosphate (R07600, EC 1.2.4.4). Catalysed by 2-oxoisovalerate dehydrogenase E1 component subunit alpha: pdhA2, pdhA3, pdhA1; 2-oxoisovalerate dehydrogenase E1 component subunit beta: RHA1_ro01577, pdhB1, pdhB2; 2-oxoisovalerate dehydrogenase E1 component: RHA1_ro03301.
- Links Thiamin diphosphate + 4-Methyl-2-oxopentanoate and 3-Methyl-1-hydroxybutyl-ThPP. 4-Methyl-2-oxopentanoate + Thiamin diphosphate <=> 3-Methyl-1-hydroxybutyl-ThPP + CO2 (R07601, EC 1.2.4.4). Catalysed by 2-oxoisovalerate dehydrogenase E1 component subunit alpha: pdhA2, pdhA3, pdhA1; 2-oxoisovalerate dehydrogenase E1 component subunit beta: RHA1_ro01577, pdhB1, pdhB2; 2-oxoisovalerate dehydrogenase E1 component: RHA1_ro03301.
- Links 3-Methyl-1-hydroxybutyl-ThPP + Enzyme N6-(lipoyl)lysine and Thiamin diphosphate + [Dihydrolipoyllysine-residue (2-methylpropanoyl)transferase] S-(3-methylbutanoyl)dihydrolipoyllysine. 3-Methyl-1-hydroxybutyl-ThPP + Enzyme N6-(lipoyl)lysine <=> [Dihydrolipoyllysine-residue (2-methylpropanoyl)transferase] S-(3-methylbutanoyl)dihydrolipoyllysine + Thiamin diphosphate (R07602, EC 1.2.4.4). Catalysed by 2-oxoisovalerate dehydrogenase E1 component subunit alpha: pdhA2, pdhA3, pdhA1; 2-oxoisovalerate dehydrogenase E1 component subunit beta: RHA1_ro01577, pdhB1, pdhB2; 2-oxoisovalerate dehydrogenase E1 component: RHA1_ro03301.
- Links Thiamin diphosphate + (S)-3-Methyl-2-oxopentanoic acid and 2-Methyl-1-hydroxybutyl-ThPP. (S)-3-Methyl-2-oxopentanoic acid + Thiamin diphosphate <=> 2-Methyl-1-hydroxybutyl-ThPP + CO2 (R07603, EC 1.2.4.4). Catalysed by 2-oxoisovalerate dehydrogenase E1 component subunit alpha: pdhA2, pdhA3, pdhA1; 2-oxoisovalerate dehydrogenase E1 component subunit beta: RHA1_ro01577, pdhB1, pdhB2; 2-oxoisovalerate dehydrogenase E1 component: RHA1_ro03301.
- Links 2-Methyl-1-hydroxybutyl-ThPP + Enzyme N6-(lipoyl)lysine and Thiamin diphosphate + [Dihydrolipoyllysine-residue (2-methylpropanoyl)transferase] S-(2-methylbutanoyl)dihydrolipoyllysine. 2-Methyl-1-hydroxybutyl-ThPP + Enzyme N6-(lipoyl)lysine <=> [Dihydrolipoyllysine-residue (2-methylpropanoyl)transferase] S-(2-methylbutanoyl)dihydrolipoyllysine + Thiamin diphosphate (R07604, EC 1.2.4.4). Catalysed by 2-oxoisovalerate dehydrogenase E1 component subunit alpha: pdhA2, pdhA3, pdhA1; 2-oxoisovalerate dehydrogenase E1 component subunit beta: RHA1_ro01577, pdhB1, pdhB2; 2-oxoisovalerate dehydrogenase E1 component: RHA1_ro03301.
- [Dihydrolipoyllysine-residue succinyltransferase] S-glutaryldihydrolipoyllysine => Enzyme N6-(dihydrolipoyl)lysine + Glutaryl-CoA. Glutaryl-CoA + Enzyme N6-(dihydrolipoyl)lysine <=> CoA + [Dihydrolipoyllysine-residue succinyltransferase] S-glutaryldihydrolipoyllysine (R02571, EC 2.3.1.61). Catalysed by 2-oxoglutarate dehydrogenase E2 component (dihydrolipoamide succinyltransferase): RHA1_ro00543.
- [Dihydrolipoyllysine-residue succinyltransferase] S-succinyldihydrolipoyllysine => Succinyl-CoA + Enzyme N6-(dihydrolipoyl)lysine. Succinyl-CoA + Enzyme N6-(dihydrolipoyl)lysine <=> CoA + [Dihydrolipoyllysine-residue succinyltransferase] S-succinyldihydrolipoyllysine (R02570, EC 2.3.1.61). Catalysed by 2-oxoglutarate dehydrogenase E2 component (dihydrolipoamide succinyltransferase): RHA1_ro00543; multifunctional 2-oxoglutarate metabolism enzyme: odhA.

## Modules complete in this genome
- Glycine cleavage system (M00621)
- Pyruvate oxidation, pyruvate => acetyl-CoA (M00307)
- Lipoic acid biosynthesis, plants and bacteria, octanoyl-ACP => dihydrolipoyl-E2/H (M00881)
